Protein translocation > endoplasmic reticulum > co-translational insertion system > SRP (signal recognition particle) complex
Cardamine hirsuta, MapMan bin assignment (PLAZA 5.0)

Identifier: 23.3.1.1
Parent bin: Protein translocation > endoplasmic reticulum > co-translational insertion system
Child terms with annotated genes: Protein translocation > endoplasmic reticulum > co-translational insertion system > SRP (signal recognition particle) complex > component SRP19 (1); Protein translocation > endoplasmic reticulum > co-translational insertion system > SRP (signal recognition particle) complex > component SRP72 (1); Protein translocation > endoplasmic reticulum > co-translational insertion system > SRP (signal recognition particle) complex > component SRP9 (1); Protein translocation > endoplasmic reticulum > co-translational insertion system > SRP (signal recognition particle) complex > component SRP14 (2); Protein translocation > endoplasmic reticulum > co-translational insertion system > SRP (signal recognition particle) complex > component SRP54 (2); Protein translocation > endoplasmic reticulum > co-translational insertion system > SRP (signal recognition particle) complex > component SRP68 (1)

Protein translocation > endoplasmic reticulum > co-translational insertion system > SRP (signal recognition particle) complex > component SRP19 (1):
CARHR037790

Protein translocation > endoplasmic reticulum > co-translational insertion system > SRP (signal recognition particle) complex > component SRP72 (1):
- CARHR060270

Protein translocation > endoplasmic reticulum > co-translational insertion system > SRP (signal recognition particle) complex > component SRP9 (1):
CARHR157930

Protein translocation > endoplasmic reticulum > co-translational insertion system > SRP (signal recognition particle) complex > component SRP14 (2):
- CARHR119270
- CARHR138820

Protein translocation > endoplasmic reticulum > co-translational insertion system > SRP (signal recognition particle) complex > component SRP54 (2):
CARHR015840, CARHR038890

Protein translocation > endoplasmic reticulum > co-translational insertion system > SRP (signal recognition particle) complex > component SRP68 (1):
- CARHR275760
